TRNA-queuosine biosynthesis in Salegentibacter salegens

Class: tRNA modification. Proteins placed by automatic annotation (unreviewed entries).

Member: tRNA-guanosine(34) preQ1 transglycosylase (EC 2.4.2.29). Genes: tgt (SAMN05878281_1470, A0A1M7KJR1)
  7-aminomethyl-7-carbaguanine + guanosine(34) in tRNA = 7-aminomethyl-7-carbaguanosine(34) in tRNA + guanine [RHEA:24104]
Member: S-adenosylmethionine:tRNA ribosyltransferase-isomerase (EC 2.4.99.17). Genes: queA (SAMN05878281_0534, A0A1M7IG67)
  7-aminomethyl-7-carbaguanosine(34) in tRNA + S-adenosyl-L-methionine = epoxyqueuosine(34) in tRNA + adenine + L-methionine + 2 H(+) [RHEA:32155]
Member: epoxyqueuosine reductase (EC 1.17.99.6). Genes: queG (SAMN05878281_2726, A0A1M7MW87)
  epoxyqueuosine(34) in tRNA + AH2 = queuosine(34) in tRNA + A + H2O [RHEA:32159]
